1852367.3 (emmamglass/ProbioticsAndWomensHealth): D-Arginine and D-ornithine metabolism
Organism: Ihubacter massiliensis
4 reactions and 8 genes.
The model file names no subsystems; reactions are grouped by the subsystem or pathway that their identifiers have in BiGG, VMH, KEGG or MetaCyc, so a group may be only a fragment of its pathway.
Gene identifiers with a prefix, such as amij:EQM06_12570, appear to be sequence matches in KEGG and can belong to other species.

reaction | equation | compartment | EC | gene rule | PMID
Ornithine Racemase | Ornithine <=> D-Ornithine | cytosol | 5.1.1.10, 5.1.1.12, 5.1.1.9 | amij:EQM06_12570 or amij:EQM06_10880 | -
D-Ornithine 4,5-aminomutase | D-Ornithine <=> 2,4-Diaminopentanoate | cytosol | 5.4.3.5 | amic:Ami3637_07705 or amic:Ami3637_07710 | -
D-Threo-2,4-Diaminopentanoate:Nadp+ Oxidoreductase(Deaminating) | 2,4-Diaminopentanoate + H2O + NADP <=> 2-Amino-4-oxopentanoate + NADPH + NH3 + H+ | cytosol | 1.4.1.12 | rgn:RGna_09095 or cst:CLOST_1294 or epo:Epro_1033 or emi:Emin_0479 | -
D-threo-2,4-diaminopentanoate:NAD+ oxidoreductase (deaminating) | H2O + NAD + 2,4-Diaminopentanoate <=> NADH + NH3 + H+ + 2-Amino-4-oxopentanoate | cytosol | 1.4.1.12 | rgn:RGna_09095 or cst:CLOST_1294 or epo:Epro_1033 or emi:Emin_0479 | -